# Oxidative phosphorylation - Caldilinea aerophila
KEGG pathway cap00190
Organism: Caldilinea aerophila (Prokaryotes > Bacteria > Chloroflexota > Caldilinea)
Projected from a reference pathway through KEGG orthologs, so not all of it need apply to this organism.
Class: Metabolism > Energy metabolism

## Reactions
Succinate + Quinone => Fumarate + Hydroquinone. Quinone + Succinate <=> Hydroquinone + Fumarate (R02164, EC 1.3.5.1). Catalysed by succinate dehydrogenase flavoprotein subunit: sdhA (CLDAP_30840); succinate dehydrogenase iron-sulfur subunit: sdhB (CLDAP_30830); succinate dehydrogenase cytochrome b subunit: sdhC (CLDAP_30850).
Ubiquinone + NADH + H+ => Ubiquinol + NAD+. Ubiquinone + NADH + H+ + 4 H+ <=> Ubiquinol + NAD+ + 4 H+ (R11945, EC 7.1.1.2). Catalysed by NADH-quinone oxidoreductase subunit A: nuoA (CLDAP_08760); NADH-quinone oxidoreductase subunit B: nuoB (CLDAP_35240), nuoB (CLDAP_08750); NADH-quinone oxidoreductase subunit F: CLDAP_05920, nuoF (CLDAP_08730); NADH-quinone oxidoreductase subunit H: nuoH (CLDAP_08710), nuoH (CLDAP_08780); NADH-quinone oxidoreductase subunit I: CLDAP_35220, nuoI (CLDAP_08700); NADH-quinone oxidoreductase subunit J: nuoJ (CLDAP_08690); NADH-quinone oxidoreductase subunit K: nuoK (CLDAP_08680), nuoK (CLDAP_08800); NADH-quinone oxidoreductase subunit L: nuoL (CLDAP_08670), nuoL (CLDAP_08820); NADH-quinone oxidoreductase subunit M: nuoM (CLDAP_08660), nuoM (CLDAP_08830); NADH-quinone oxidoreductase subunit N: nuoN (CLDAP_08650), nuoN (CLDAP_08840); NAD(P)H-quinone oxidoreductase subunit 3: nuoA (CLDAP_08770); NAD(P)H-quinone oxidoreductase subunit 6: nuoJ (CLDAP_08790); bidirectional [NiFe] hydrogenase diaphorase subunit: hoxE (CLDAP_28500); bidirectional [NiFe] hydrogenase diaphorase subunit: hoxF (CLDAP_28490); bidirectional [NiFe] hydrogenase diaphorase subunit: hoxU (CLDAP_28480); NADH-quinone oxidoreductase subunit C/D: uoC_nuoD (CLDAP_35230).

## Other genes on the map
CLDAP_18170: putative oxidoreductase [K03885; EC 1.6.5.9]
ctaB (CLDAP_10550): protoheme IX farnesyltransferase [K02257; EC 2.5.1.141]
CLDAP_10600: hypothetical protein [K02277; EC 7.1.1.9]
CLDAP_10590: putative cytochrome c oxidase subunit III [K02276; EC 7.1.1.9]
CLDAP_10610: putative cytochrome c oxidase subunit I [K02274; EC 7.1.1.9]
cbaA (CLDAP_28410): bo3-type cytochrome c oxidase [K02274; EC 7.1.1.9]
CLDAP_28420: putative bo3-type cytochrome c oxidase [K02275; EC 7.1.1.9]
CLDAP_10620: putative cytochrome c oxidase subunit II [K02275; EC 7.1.1.9]
CLDAP_40460: cytochrome oxidase assembly family protein [K02259; EC 1.17.99.9]
atpA (CLDAP_05070): ATP synthase subunit alpha [K02111; EC 7.1.2.2, 7.2.2.1]
atpD (CLDAP_05050): ATP synthase subunit beta [K02112; EC 7.1.2.2, 7.2.2.1]
atpG (CLDAP_05060): ATP synthase gamma chain [K02115]
atpH (CLDAP_05080): ATP synthase subunit delta [K02113]
atpC (CLDAP_05040): ATP synthase epsilon chain [K02114]
atpB (CLDAP_05110): ATP synthase subunit a [K02108]
atpF (CLDAP_05090): ATP synthase subunit b [K02109]
atpE (CLDAP_05100): ATP synthase subunit c [K02110]
ppa (CLDAP_25100): inorganic pyrophosphatase [K01507; EC 3.6.1.1]
ppk (CLDAP_29410): polyphosphate kinase [K00937; EC 2.7.4.1]
ppk (CLDAP_34150): polyphosphate kinase [K00937; EC 2.7.4.1]

## Modules complete in this genome
Cytochrome c oxidase, prokaryotes (M00155)
F-type ATPase, prokaryotes and chloroplasts (M00157)
